Cyanoamino acid metabolism - Wenzhouxiangella sp. AB-CW3
KEGG pathway wez00460
Organism: Wenzhouxiangella sp. AB-CW3 (Prokaryotes > Bacteria > other Gammaproteobacteria > Wenzhouxiangella)
Projected from a reference pathway through KEGG orthologs, so not all of it need apply to this organism.
Class: Metabolism > Metabolism of other amino acids

Reactions
- alpha-Aminopropiononitrile => Alanine. alpha-Aminopropiononitrile + 2 H2O <=> Alanine + Ammonia (R03542, EC 3.5.5.1). Catalysed by nitrilase: IC757_02300.
- gamma-Amino-gamma-cyanobutanoate => Glutamate. gamma-Amino-gamma-cyanobutanoate + 2 H2O <=> Glutamate + Ammonia (R01887, EC 3.5.5.1). Catalysed by nitrilase: IC757_02300.
- L-Asparagine => L-Aspartate. L-Asparagine + H2O <=> L-Aspartate + Ammonia (R00485, EC 3.5.1.1). Catalysed by L-asparaginase: IC757_02145; L-asparaginase / beta-aspartyl-peptidase: IC757_14120.
- 3-Cyano-L-alanine => gamma-Glutamyl-beta-cyanoalanine. 3-Cyano-L-alanine + L-Glutamate <=> gamma-Glutamyl-beta-cyanoalanine + H2O (R03970, EC 2.3.2.2). Catalysed by gamma-glutamyltranspeptidase / glutathione hydrolase: ggt (IC757_10250), IC757_01160.
- 3-Aminopropiononitrile => gamma-Glutamyl-beta-aminopropiononitrile. 3-Aminopropiononitrile + L-Glutamate <=> gamma-Glutamyl-beta-aminopropiononitrile + H2O (R03971, EC 2.3.2.2). Catalysed by gamma-glutamyltranspeptidase / glutathione hydrolase: ggt, IC757_01160.
- Glycine <=> L-Serine. 5,10-Methylenetetrahydrofolate + Glycine + H2O <=> Tetrahydrofolate + L-Serine (R00945, EC 2.1.2.1). Catalysed by glycine hydroxymethyltransferase: IC757_04495.
